Peptidoglycan recycling in Shinella granuli

Class: Cell wall biogenesis. Proteins placed by automatic annotation (unreviewed entries).

Member: anhydro-N-acetylmuramic acid kinase (EC 2.7.1.170). Genes: anmK (EV665_11537, A0A4R2CMU8)
  1,6-anhydro-N-acetyl-beta-muramate + ATP + H2O = N-acetyl-D-muramate 6-phosphate + ADP + H(+) [RHEA:24952]
